AGORA2 Pediococcus pentosaceus IE 3: Exchange/demand reaction
Organism: Pediococcus pentosaceus IE 3
141 reactions and 119 genes.
Reactions are grouped by the subsystem they have in other AGORA2 strains.

reaction | equation | compartment | EC | gene rule | PMID
Demand for ATP, Cytosolic | ATP + H2O => ADP + H+ + phosphate | cytoplasm | - | - | -
DNA replication | => DNA replication | cytoplasm | - | (WP_002833092.1 or PCPN_RS01895) and PCPN_RS04175 and PCPN_RS01335 and PCPN_RS01860 and PCPN_RS05765 and PCPN_RS04250 and unknown gene and (PCPN_RS05785 or WP_002833863.1) and PCPN_RS03280 and PCPN_RS01865 and (PCPN_RS02140 or PCPN_RS05800) and PCPN_RS02705 and PCPN_RS02400 and PCPN_RS03630 and (PCPN_RS03395 or WP_002833406.1) and unknown gene and (PCPN_RS03365 or PCPN_RS04450) and PCPN_RS05770 and PCPN_RS02440 and PCPN_RS02730 and (PCPN_RS06300 or PCPN_RS05430) and PCPN_RS02445 and (PCPN_RS05790 or WP_002833864.1) | -
Protein biosynthesis | => Protein biosynthesis | cytoplasm | - | (PCPN_RS04930 or WP_002833890.1) and PCPN_RS03300 and PCPN_RS05470 and PCPN_RS02625 and PCPN_RS03065 and PCPN_RS03035 and PCPN_RS05815 and PCPN_RS03135 and PCPN_RS01520 and PCPN_RS03090 and PCPN_RS03050 and PCPN_RS03040 and PCPN_RS03440 and PCPN_RS03620 and PCPN_RS05570 and PCPN_RS03060 and (PCPN_RS08400 or PCPN_RS03085) and PCPN_RS03045 and PCPN_RS04100 and PCPN_RS03155 and PCPN_RS03075 and PCPN_RS03405 and PCPN_RS03015 and PCPN_RS05760 and PCPN_RS02935 and PCPN_RS03145 and PCPN_RS03180 and PCPN_RS04900 and PCPN_RS02670 and PCPN_RS03055 and PCPN_RS03625 and PCPN_RS05435 and PCPN_RS05805 and PCPN_RS02620 and PCPN_RS02665 and PCPN_RS03290 and PCPN_RS05795 and PCPN_RS03295 and PCPN_RS03000 and unknown gene and PCPN_RS04285 and PCPN_RS06235 and PCPN_RS04215 and PCPN_RS03080 and PCPN_RS03470 and PCPN_RS03785 and PCPN_RS00120 and PCPN_RS07880 and PCPN_RS03110 and PCPN_RS02675 and PCPN_RS03475 and PCPN_RS05465 and PCPN_RS03025 and PCPN_RS01650 and PCPN_RS08335 and PCPN_RS03140 and PCPN_RS05525 and PCPN_RS05190 and PCPN_RS03095 and PCPN_RS02645 and PCPN_RS03185 and PCPN_RS03005 and PCPN_RS03105 and PCPN_RS04090 and PCPN_RS03030 and PCPN_RS04270 and PCPN_RS03020 and (PCPN_RS01625 or WP_002833030.1) and PCPN_RS05310 and PCPN_RS03115 and unknown gene and PCPN_RS03400 and PCPN_RS05575 and PCPN_RS04410 and PCPN_RS00075 and PCPN_RS03100 and PCPN_RS03070 | -
RNA transcription | => RNA transcription | cytoplasm | - | (WP_002833858.1 or PCPN_RS05755) and PCPN_RS03150 and unknown gene and PCPN_RS04460 and PCPN_RS04245 and PCPN_RS07395 and (WP_002833405.1 or PCPN_RS03390) and unknown gene and PCPN_RS02985 and PCPN_RS04280 and PCPN_RS07390 and PCPN_RS02375 and PCPN_RS02980 | -
Boundary reactions, cytoplasm, leaves the system: 4-Hydroxy-benzyl alcohol; 5-deoxyribose; Hydroquinone; L-homocysteine; teichuronic acid (GlcA + GalNac, 45 repeating unit).
Boundary reactions, cytoplasm, both ways: 4,5-dihydroxy-2,3-pentanedione; Produced biomass; Peptidoglycan polymer (n-1 subunits).
Boundary reactions, extracellular, both ways: 1,2-Diacyl-sn-glycerol (dioctadecanoyl, n-C18:0); 4-hydroxybenzoate; 5-Fluorouracil; 7-Aminoclonazepam; chenodeoxycholate; Acetate; N-acetyl-D-glucosamine; (R)-Acetoin; 2-Oxoglutarate; D-alanine; L-alanine; L-alanyl-L-aspartate; L-alanyl-L-glutamine; L-alanyl-L-glutamate; L-alanylglycine; L-alanyl-L-histidine; L-alanyl-L-leucine; L-alanyl-L-threonine; Allantoin; 7-Amino Nitrozepam; L-arabinose; Arbutin; L-arginine; Biotin; calcium(2+); Cadmium; cellobiose; L-cysteinylglycine; Chloramphenicol; Choline; Cholate; Choline sulfate; Chloride; Carbon dioxide; Co2+; L-Carnitine; cytosine; Cu2+; Clonazepam; deoxycholic acid; glycochenodeoxycholate; 2-deoxy-D-ribose; 5-Fluorocytosine; Fe3+; Folate; D-Fructose; D-Galactose; galactitol; D-Glucosamine; glycocholate; D-glucose; L-glutamine; L-glutamate; Glycine; Glycyl-L-asparagine; Glycyl-L-aspartate; glycine betaine; Glycerol; Gly-Cys; Glycyl-L-glutamine; Glycyl-L-glutamate; Glycylleucine; Glycyl-L-methionine; Glycylphenylalanine; Glycylproline; Glycyl-L-tyrosine; proton; Water; Hg2+; L-histidine; Hypoxanthine; L-isoleucine; potassium; D-lactate; Lactulose; Lactose; L-leucine; L-lysine; Maltose; D-Mannose; Melibiose; D-Methionine; L-methionine; L-methionyl-L-alanine; L-methionine-R-sulfoxide; L-Methionine Sulfoxide; magnesium; Mn2+; D-Mannitol; Menaquinone 7; Sodium; Nicotinate; Nitrosochloramphenicol; Ammonium; nickel; Nitrazepam, Benzalin, Neozepam; O2; Ornithine; Lead; L-phenylalanine; Protoheme; hydrogenphosphate; (R)-Pantothenate; L-proline; D-ribose; Riboflavin; Salicin; D-glucitol; D-serine; L-serine; Siroheme; sulfate; Spermidine; Succinate; Sucrose; Taurine; taurocholate; taurochenodeoxycholate; Taurodeoxycholic acid; Thiamin; L-threonine; Trehalose; L-tryptophan; L-tyrosine; uracil; L-valine; Xanthine; aldehydo-D-xylose; Zinc.